Organism: Chromobacterium violaceum ATCC 12472, genome GCF_000007705.1 (Betaproteobacteria); 20 of 24 orthologous groups of one pathway present.

- CysG, Uroporphyrinogen-III C-methyltransferase (COG0007; EC 2.1.1.107): CV_RS03985 (WP_011134368.1, 470 aa), CV_RS07675 (WP_011135121.1, 278 aa)
- CobF, Precorrin-2 methylase (COG2243; EC 2.1.1.130): CV_RS07655 (WP_011135117.1, 242 aa)
- CobJ, Precorrin-3B methylase (COG1010; EC 2.1.1.131): CV_RS07640 (WP_011135114.1, 514 aa)
- CobM, Precorrin-4 methylase (COG2875; EC 2.1.1.133;EC 2.1.1.271): CV_RS07650 (WP_011135116.1, 267 aa)
- CobK, Precorrin-6x reductase (COG2099; EC 1.3.1.54): CV_RS07640 (WP_011135114.1, 514 aa)
- CobL, Precorrin-6B methylase 1 (COG2241; EC 2.1.1.132): CV_RS07670 (WP_011135120.1, 233 aa)
- CobL, Precorrin-6B methylase 2 (COG2242; EC 2.1.1.132): CV_RS22735 (WP_011134776.1, 248 aa)
- CobH, Precorrin-8X methylmutase CbiC/CobH (COG2082; EC 5.4.99.61): CV_RS07665 (WP_011135119.1, 521 aa)
- CobB, Cobyrinic acid a,c-diamide synthase (COG1797; EC 6.3.5.9;EC6.3.5.11): CV_RS07610 (WP_011135108.1, 430 aa)
- CobN, Cobalamin biosynthesis protein CobN, Mg-chelatase (COG1429; EC 6.6.1.2): CV_RS07685 (WP_011135123.1, 1366 aa)
- BtuR, ATP:corrinoid adenosyltransferase (COG2109; EC 2.5.1.17): CV_RS07615 (WP_011135109.1, 200 aa)
- PduO, Cob(II)alamin adenosyltransferase (COG2096; EC 2.5.1.17): CV_RS14245 (WP_011136458.1, 182 aa)
- CobQ, Cobyric acid synthase (COG1492; EC 6.3.5.10): CV_RS07710 (WP_011135128.1, 490 aa)
- CbiB, Cobalamin biosynthesis protein CobD/CbiB (COG1270; EC 6.3.1.10): CV_RS04900 (WP_011134557.1, 306 aa), CV_RS07705 (WP_011135127.1, 312 aa)
- CobU, Adenosyl cobinamide kinase/adenosyl cobinamide phosphate guanylyltransferase (COG2087; EC 2.7.7.62;EC 2.7.1.156): CV_RS02445 (WP_011134050.1, 175 aa)
- CobS, Cobalamin synthase CobS (adenosylcobinamide-GDP ribazoletransferase) (COG0368; EC 2.7.8.26): CV_RS02425 (WP_011134046.1, 247 aa)
- SirB, Sirohydrochlorin ferrochelatase (COG2138; EC 4.99.1.3): CV_RS07665 (WP_011135119.1, 521 aa)
- CbiG, Cobalt-precorrin 5A hydrolase (COG2073; EC 3.7.1.12): CV_RS07645 (WP_011135115.1, 250 aa)
- CbiD, Cobalt-precorrin-5B methyltransferase (COG1903; EC 2.1.1.195): CV_RS07660 (WP_011135118.1, 377 aa)
- CobT, NaMN:DMB phosphoribosyltransferase (COG2038; EC 2.4.2.21): CV_RS02435 (WP_011134048.1, 344 aa)
Not found in this genome: CobT2 (COG4547), CobY (COG2266), CbiK (COG4822), CbiZ (COG1865)

Pathway or system: Cobalamine/B12 biosynthesis.
